One subsystem of EMBL GEMs Nonomuraea pusilla DSM 43357, a genome-scale metabolic model of Nonomuraea pusilla DSM 43357: 6 reactions and 12 genes.
The model file names no subsystems; reactions are grouped by the subsystem or pathway that their identifiers have in BiGG, VMH, KEGG or MetaCyc, so a group may be only a fragment of its pathway.

reaction | equation | compartment | EC | gene rule | PMID
Glutamine synthetase | ATP + L-Glutamate + Ammonium => ADP + L-Glutamine + H+ + Phosphate | cytosol | 6.3.1.2 | WP_055502595.1 or WP_091099162.1 or (WP_055502595.1 and WP_055503263.1 and WP_055503271.1 and WP_082535444.1) | -
Glutaminase | L-Glutamine + H2O => L-Glutamate + Ammonium | cytosol | 6.3.5.5 | WP_091098929.1 | -
Glutamate Decarboxylase | L-Glutamate + H+ => 4-Aminobutanoate + CO2 | cytosol | 4.1.1.15 | WP_091098111.1 | -
Glutamate dehydrogenase  NAD | L-Glutamate + H2O + NAD+ => 2-Oxoglutarate + H+ + NADH + Ammonium | cytosol | 1.4.1.4 | WP_055506696.1 or WP_082534908.1 | -
Glutamate dehydrogenase (NADP) | L-Glutamate + H2O + NADP+ <=> 2-Oxoglutarate + H+ + NADPH + Ammonium | cytosol | 1.4.1.4 | WP_055508778.1 or WP_082534908.1 | -
Glutamate synthase (NADPH) | 2-Oxoglutarate + L-Glutamine + H+ + NADPH => 2 L-Glutamate + NADP+ | cytosol | 1.4.1.13 | WP_091099958.1 and WP_091099960.1 | -

Subsystem: Glutamate metabolism